A KEGG organism pathway
Organism: Plautia stali symbiont (Prokaryotes > Bacteria > Enterobacteria > unclassified Enterobacteriaceae)
Projected from a reference pathway through KEGG orthologs, so not all of it need apply to this organism.
Only part of this genome's gene assignments is listed here.

[Reactions]
  3-Oxoadipyl-CoA => Succinyl-CoA + Acetyl-CoA. Succinyl-CoA + Acetyl-CoA <=> CoA + 3-Oxoadipyl-CoA (R00829, EC 2.3.1.16). Catalysed by acetyl-CoA acyltransferase: E05_20160.
  2-Carboxy-2,5-dihydro-5-oxofuran-2-acetate <=> 2-Oxo-2,3-dihydrofuran-5-acetate. 2-Carboxy-2,5-dihydro-5-oxofuran-2-acetate <=> 2-Oxo-2,3-dihydrofuran-5-acetate + CO2 (R03470, EC 4.1.1.44). Catalysed by 4-carboxymuconolactone decarboxylase: pcaC (E05_28000).
  3-Oxopimeloyl-CoA => Glutaryl-CoA. 3-Oxopimeloyl-CoA + CoA <=> Glutaryl-CoA + Acetyl-CoA (R05586, EC 2.3.1.16). Catalysed by acetyl-CoA acyltransferase: E05_20160.
  Acetoacetyl-CoA => Acetyl-CoA. 2 Acetyl-CoA <=> CoA + Acetoacetyl-CoA (R00238, EC 2.3.1.16). Catalysed by acetyl-CoA acyltransferase: E05_20160.

Name of this pathway: Benzoate degradation - Plautia stali symbiont
KEGG pathway psts00362
Class: Metabolism > Xenobiotics biodegradation and metabolism
